Organism: Chara braunii
Source: MapMan bin assignment (PLAZA 5.0)

Circadian clock system (8):
CBR_g47091, CBR_g6559, CBR_g29546, CBR_g70955, CBR_g855, CBR_g21852, CBR_g30801, CBR_g23939

TOR (Target Of Rapamycin) signalling (7):
CBR_g226, CBR_g23926, CBR_g30605, CBR_g39450, CBR_g49895, CBR_g54867, CBR_g57078

UPR (Unfolded Protein Response) signalling (6):
CBR_g18742, CBR_g19989, CBR_g19993, CBR_g30873, CBR_g40793, CBR_g81562

RAM of Ace2 and Morphogenesis) signalling (8):
CBR_g2836, CBR_g30304, CBR_g31516, CBR_g40901, CBR_g44536, CBR_g49890, CBR_g6653, CBR_g9148

PpGpp (hyperphosphorylated guanylate) signalling (1):
CBR_g16012

Programmed Cell Death (PCD) system (21):
CBR_g12919 CBR_g20006 CBR_g24336 CBR_g24363 CBR_g24422 CBR_g28518 CBR_g30750 CBR_g34932 CBR_g37540 CBR_g38066 CBR_g39155 CBR_g39156 CBR_g39159 CBR_g39161 CBR_g39166 CBR_g4442 CBR_g45219 CBR_g4593 CBR_g45965 CBR_g49522 CBR_g8055

SnRK1-kinase regulatory system (6):
CBR_g17887, CBR_g19224, CBR_g22060, CBR_g22419, CBR_g37617, CBR_g4892

Rop-GTPase regulatory system (6):
CBR_g22314, CBR_g37652, CBR_g39031, CBR_g50391, CBR_g57067, CBR_g6392

Phosphatidylinositol and inositol phosphate system (36):
CBR_g24415, CBR_g31025, CBR_g16917, CBR_g23177, CBR_g54337, CBR_g55037, CBR_g30221, CBR_g34503, CBR_g23960, CBR_g12025, CBR_g12806, CBR_g18706, CBR_g23344, CBR_g49488, CBR_g8891, CBR_g23176, CBR_g32128, CBR_g29865, CBR_g32608, CBR_g30341, CBR_g54842, CBR_g19002, CBR_g11912, CBR_g19782, CBR_g5616,
CBR_g4068, CBR_g44488, CBR_g22893, CBR_g50799, CBR_g24440, CBR_g3607, CBR_g10965, CBR_g22971, CBR_g54840, CBR_g23313, CBR_g36522

Pyrophosphate homeostasis (13):
CBR_g12783, CBR_g20327, CBR_g21261, CBR_g24138, CBR_g26045, CBR_g26262, CBR_g37524, CBR_g3901, CBR_g49246, CBR_g52271, CBR_g56094, CBR_g6405, CBR_g64125

Calcium-dependent signalling (25):
CBR_g28477, CBR_g22835, CBR_g41807, CBR_g17696, CBR_g48497, CBR_g4489, CBR_g41798, CBR_g24281, CBR_g20445, CBR_g17086, CBR_g70732, CBR_g29477, CBR_g17904, CBR_g4600, CBR_g4493, CBR_g30705, CBR_g49652, CBR_g57709, CBR_g37930, CBR_g10979, CBR_g8880, CBR_g12038, CBR_g41759, CBR_g38498, CBR_g28538

PEB protein-dependent signalling (3):
CBR_g39562, CBR_g32487, CBR_g41057

G-protein-dependent signalling (4):
CBR_g12176, CBR_g36835, CBR_g46703, CBR_g55033

MapMan bin: Multi-process regulation
Identifier: 27
Child terms with annotated genes: Multi-process regulation > circadian clock system (8); Multi-process regulation > TOR (Target Of Rapamycin) signalling (7); Multi-process regulation > UPR (Unfolded Protein Response) signalling (6); Multi-process regulation > RAM (Regulation of Ace2 and Morphogenesis) signalling (8); Multi-process regulation > ppGpp (hyperphosphorylated guanylate) signalling (1); Multi-process regulation > Programmed Cell Death (PCD) system (21); Multi-process regulation > SnRK1-kinase regulatory system (6); Multi-process regulation > Rop-GTPase regulatory system (6); Multi-process regulation > phosphatidylinositol and inositol phosphate system (36); Multi-process regulation > pyrophosphate homeostasis (13); Multi-process regulation > calcium-dependent signalling (25); Multi-process regulation > PEB protein-dependent signalling (3); Multi-process regulation > G-protein-dependent signalling (4)
